Mitophagy - animal - Patella vulgata (common limpet)
KEGG pathway pvul04137
Organism: Patella vulgata (common limpet) (Eukaryotes > Animals > other Protostomes > Mollusks)
Genes are placed on KEGG's reference pathway by orthology. The organism may not use every step.
Only part of this genome's gene assignments is listed here.
Class: Cellular Processes > Transport and catabolism

Interactions and regulation (reference wiring, genes placed by orthology):
* Key: -> activation, -| inhibition, => induced expression, =| repressed expression, --- binding, -+- dissociation, ..> indirect effect, -/- lost interaction, ... state change.
* 126816343 [AMFR] -> the complex of 126832098 [RP-S27Ae]/126819471 [UBB_C] + 126828761 [MFN2] group (126828761 [MFN2], 126811484 [RHOT1], 126818924 [FKBP8], 126830261 [TOM70]) (ubiquitination)
* 126811171 [SMURF] -> the complex of 126832098 [RP-S27Ae]/126819471 [UBB_C] + 126828761 [MFN2] group (ubiquitination)
* 126808639 [TRAF2] -> the complex of 126832098 [RP-S27Ae]/126819471 [UBB_C] + 126828761 [MFN2] group (ubiquitination)
* the complex of 126829455 [TOM40] + 126830261 [TOM70] + 126820464 [TOM20] -> 126824695 [SIAH1]; 126819675 [ARIH1]; 126831573 [BECN]
* the complex of 126829455 [TOM40] + 126830261 [TOM70] + 126820464 [TOM20] -> 126812501 [PARK2] (phosphorylation)
* 126819675 [ARIH1] -> the complex of 126832098 [RP-S27Ae]/126819471 [UBB_C] + 126828761 [MFN2] group (ubiquitination)
* 126824695 [SIAH1] -> the complex of 126832098 [RP-S27Ae]/126819471 [UBB_C] + 126828761 [MFN2] group (ubiquitination)
* 126812501 [PARK2] -> the complex of 126832098 [RP-S27Ae]/126819471 [UBB_C] + 126828761 [MFN2] group (ubiquitination)
* 126812501 [PARK2] -| 126828761 [MFN2]
* 126828761 [MFN2] --- 126828552 [OPA1]
* 126824082 [MUL1] -> the complex of 126832098 [RP-S27Ae]/126819471 [UBB_C] + 126828761 [MFN2] group (ubiquitination)
* 126827474 [TBK1]/126827655 [TBK1]/126828796 [TBK1] -> 126829276 [SQSTM1] (phosphorylation)
* 126829276 [SQSTM1] --- 126825188 [MAP1LC]
* 126814535 [USP8] -> 126812501 [PARK2]
* 126825308 [USP30] -| 126828761 [MFN2] group
* 126828761 [MFN2] group --- 126821422 [TAX1BP1]; 126829276 [SQSTM1]
* 126821422 [TAX1BP1] --- 126825188 [MAP1LC]
* 126816262 [CSNK2A]/126808393 [CSNK2B] -| 126808566 [FUNDC1] (phosphorylation)
* 126808566 [FUNDC1] --- 126825188 [MAP1LC]
* 126817258 [SRC]/126817259 [SRC] -| 126808566 [FUNDC1] (phosphorylation)
* 126816588 [BNIP3] --- 126825188 [MAP1LC]
* 126815785 [EIF2AK3] -> 126817398 [EIF2S1] (phosphorylation)
* 126823305 [KRAS]/126807641 [MRAS]/126811559 [RRAS2] -> 126822345 [HIF1A] (indirect effect)
* 126822345 [HIF1A] => 126816588 [BNIP3]
* 126821097 [RELA] =| 126816588 [BNIP3]
* 126818924 [FKBP8] --- 126825188 [MAP1LC]
* 126824082 [MUL1] --- 126825188 [MAP1LC]
* 126827234 [PHB2] --- 126825188 [MAP1LC]
* 126825143 [RABGEF1] -> 126832587 [RAB5B]
* the complex of 126827748 [MON1] + 126812278 [CCZ1] -> 126828692 [RAB7A]
* 126812501 [PARK2] -> 126827550 [MITF] (indirect effect)
* 126808420 [FIS1] -> 126812492 [TBC1D15]/126816353 [TBC1D15]
* 126812492 [TBC1D15]/126816353 [TBC1D15] -> 126828692 [RAB7A]

Genes:
* 126832098: ubiquitin-small subunit ribosomal protein S27Ae [K02977]
* 126816262: casein kinase II subunit alpha [K03097; EC 2.7.11.1]
* 126808393: casein kinase II subunit beta [K03115]
* 126808639: TNF receptor-associated factor 2 [K03173; EC 2.3.2.27]
* 126817398: eukaryotic translation initiation factor 2 subunit 1 [K03237]
* 126817537: transcription factor AP-1 [K04448]
* 126824695: E3 ubiquitin-protein ligase SIAH1 [K04506; EC 2.3.2.27]
* 126812501: E3 ubiquitin-protein ligase parkin [K04556; EC 2.3.2.31]
* 126811171: E3 ubiquitin-protein ligase SMURF2 isoform X1 [K04678; EC 2.3.2.26]
* 126821097: transcription factor p65 [K04735]
* 126827474: serine/threonine-protein kinase TBK1 [K05410; EC 2.7.11.10]
* 126827655: serine/threonine-protein kinase TBK1 isoform X1 [K05410; EC 2.7.11.10]
* 126828796: serine/threonine-protein kinase TBK1 isoform X1 [K05410; EC 2.7.11.10]
* 126817258: tyrosine-protein kinase SRK2 [K05704; EC 2.7.10.2]
* 126817259: tyrosine-protein kinase SRK3 [K05704; EC 2.7.10.2]
* 126828761: mitofusin-2 isoform X1 [K06030; EC 3.6.5.-]
* 126823305: GTPase HRas [K07827]
* 126811559: Ras-related protein R-Ras2 [K07830]
* 126807641: Ras-related protein M-Ras [K07831]
* 126811484: mitochondrial Rho GTPase 1 [K07870; EC 3.6.5.-]
* 126832587: ras-related protein Rab-5B [K07888]
* 126828692: ras-related protein Rab-7a [K07897; EC 3.6.5.2]
* 126822345: hypoxia-inducible factor 1 alpha [K08268]
* 126831573: beclin-1 [K08334]
* 126819471: polyubiquitin-C [K08770]
* 126815785: eukaryotic translation initiation factor 2-alpha kinase 3 [K08860; EC 2.7.11.1]
* 126812475: forkhead box protein O3 [K09408]
* 126827550: microphthalmia-associated transcription factor [K09455]
* 126818924: FK506-binding protein 8 [K09574; EC 5.2.1.8]
* 126825188: microtubule-associated proteins 1A/1B light chain 3B [K10435]
* 126816343: E3 ubiquitin-protein ligase AMFR [K10636; EC 2.3.2.36]
* 126829455: mitochondrial import receptor subunit TOM40 homolog 1 [K11518]
* 126814535: ubiquitin carboxyl-terminal hydrolase 8 [K11839; EC 3.4.19.12]
* 126825308: ubiquitin carboxyl-terminal hydrolase 30 [K11851; EC 3.4.19.12]
* 126819675: ariadne-1 [K11968; EC 2.3.2.31]
* 126819200: transitional endoplasmic reticulum ATPase [K13525]
* 126829276: sequestosome-1 [K14381]
* 126816588: BCL2/adenovirus E1B 19 kDa protein-interacting protein 3 [K15464]
* 126824082: E3 ubiquitin-protein ligase MUL1 [K15688; EC 2.3.2.27]
* 126828552: optic atrophy protein 1 [K17079; EC 3.6.5.5]
* 126827234: prohibitin 2 [K17081]
* 126830261: mitochondrial import receptor subunit TOM70 [K17768]
* 126820464: mitochondrial import receptor subunit TOM20 homolog [K17770]
* 126832245: autophagy-related protein 9A [K17907]
* 126808420: mitochondrial fission 1 protein [K17969]
* 126808566: FUN14 domain-containing protein 1 [K17986]
* 126825143: rab5 GDP/GTP exchange factor [K20131]
* 126812492: TBC1 domain family member 15 isoform X1 [K20168]
* 126816353: uncharacterized protein LOC126816353 isoform X1 [K20168]
* 126827748: vacuolar fusion protein MON1 homolog A [K20195]
* 126821422: tax1-binding protein 1 homolog B [K21347]
* 126812278: vacuolar fusion protein CCZ1 homolog [K27045]
